tyrosine degradation I

Organism: Cannabis sativa subsp. indica
Source: Plant Reactome R-CSK-1119506

Inferred computationally, by protein orthology, from the curated rice pathway; names of forms and residue numbers follow that pathway's proteins.

Part of: Amino acid catabolism

Steps, following the curated links (steps without a link are placed after those that make their inputs):

Step 1. Tyrosine aminotransferase
L-Tyr + 2OG -> L-Glu + HPP
Location: cytosol
Enzyme or catalyst: Homologues of aminotransferase / tyrosine transaminase, L-tyrosine:2-oxoglutarate transaminase activity (EC 2.6.1.5)
Where:
  L-Tyr = L-tyrosine zwitterion
  2OG = 2-oxoglutarate(2-)
  L-Glu = L-glutamate(1-)
  HPP = 3-(4-hydroxyphenyl)pyruvate
  Homologues of aminotransferase / tyrosine transaminase = any of PK03630.1, PK10077.1
Leads to: step 2

Step 2. Conversion of HPP to HGTA
HPP + O2 -> CO2 + HGTA
Location: cytosol
Enzyme or catalyst: Homologues of 4-hydroxylphenyl pyruvate dehydrogenase/glyoxalase family protein, 4-hydroxyphenylpyruvate dioxygenase activity (EC 1.13.11.27)
Where:
  HGTA = homogentisate
  Homologues of 4-hydroxylphenyl pyruvate dehydrogenase/glyoxalase family protein = any of PK14177.1, PK03554.1, PK11899.1
Leads to: step 3
Leads on, in another pathway, to: Conversion of HGTA to MPBQ (in Vitamin E biosynthesis)

Step 3. Homogentisate 1,2-dioxygenase
O2 + HGTA -> 4MAA
Location: cytosol
Enzyme or catalyst: PK01991.1, homogentisate 1,2-dioxygenase activity (EC 1.13.11.5)
Where:
  4MAA = 4-maleylacetoacetate
Leads to: step 4

Step 4. Maleylacetoacetate isomerase
4MAA -> 4FAA
Location: cytosol
Enzyme or catalyst: Homologues of glutathione S-transferase / maleylacetoacetate isomerase, maleylacetoacetate isomerase activity (EC 5.2.1.2)
Where:
  4FAA = 4-fumarylacetoacetate(2-)
  Homologues of glutathione S-transferase / maleylacetoacetate isomerase = any of PK07463.1, PK03730.1
Leads to: step 5

Step 5. Fumarylacetoacetase
H2O + 4FAA -> fumarate + ACA
Location: mitochondrion
Enzyme or catalyst: PK00668.1, fumarylacetoacetase activity (EC 3.7.1.2)
Where:
  fumarate = fumaric acid
  ACA = acetoacetic acid

Step 6. Tyrosine aminotransferase
L-Tyr [plastid] + 2OG [plastid stroma] -> L-Glu [plastid stroma] + p-hydroxyphenylpyruvate [plastid]
Enzyme or catalyst: PK24142.1 [plastid], L-tyrosine:2-oxoglutarate transaminase activity (EC 2.6.1.5)
Where:
  p-hydroxyphenylpyruvate = 4-hydroxyphenylpyruvic acid

Members (10): PK00668.1, PK01991.1, PK03554.1, PK03630.1, PK03730.1, PK07463.1, PK10077.1, PK11899.1, PK14177.1, PK24142.1